# Protein homeostasis > ubiquitin-proteasome system > ubiquitin-fold protein conjugation > HUB conjugation > ubiquitin-fold protein (HUB)

Organism: Triticum dicoccoides
Source: MapMan bin assignment (PLAZA 5.0)

Genes assigned to this bin (4):
- TRIDC5BG023390
- TRIDC4AG029660
- TRIDC4BG020740
- TRIDC5AG022490

Identifier: 19.2.2.4.1
Parent bin: Protein homeostasis > ubiquitin-proteasome system > ubiquitin-fold protein conjugation > HUB conjugation
